MapMan bin: Cell division > mitochondrion/peroxisome binary fission > peroxisome fission > peroxisomal fission factor *(PEX11c/d/e)
Species: Solanum tuberosum
Database: MapMan bin assignment (Mercator4 v7, UniTato)
Identifier: 12.6.6.3
Parent bin: Cell division > mitochondrion/peroxisome binary fission > peroxisome fission

Genes assigned to this bin (2):
- Soltu.DM.10G007000
- Soltu.DM.01G032470
